# Photosynthesis > calvin cycle > ribulose-1,5-bisphosphat carboxylase/oxygenase (RuBisCo) activity > RuBisCo assembly

Organism: Solanum tuberosum
Source: MapMan bin assignment (PLAZA 5.0)

Photosynthesis > calvin cycle > ribulose-1,5-bisphosphat carboxylase/oxygenase (RuBisCo) activity > RuBisCo assembly > CPN60 chaperonin heterodimer (6):
- LOC102591210 (chaperonin 60 subunit alpha 2, chloroplastic)
- LOC102577525 (chaperonin-60 beta subunit)
- LOC102594819 (ruBisCO large subunit-binding protein subunit alpha)
- LOC102587813 (ruBisCO large subunit-binding protein subunit alpha, chloroplastic-like)
- LOC102577751 (ruBisCO large subunit-binding protein subunit beta, chloroplastic)
- PGSC0003DMG400025122

Photosynthesis > calvin cycle > ribulose-1,5-bisphosphat carboxylase/oxygenase (RuBisCo) activity > RuBisCo assembly > auxiliary co-chaperone (CPN20) (2):
LOC102594350, PGSC0003DMG400002929

Photosynthesis > calvin cycle > ribulose-1,5-bisphosphat carboxylase/oxygenase (RuBisCo) activity > RuBisCo assembly > auxiliary co-chaperone (CPN10) (1):
LOC102586513

Photosynthesis > calvin cycle > ribulose-1,5-bisphosphat carboxylase/oxygenase (RuBisCo) activity > RuBisCo assembly > assembly factor (RbcX) (3):
- LOC102591103 (uncharacterized LOC102591103)
- LOC102580857 (uncharacterized LOC102580857)
- LOC102605253 (uncharacterized LOC102605253)

Photosynthesis > calvin cycle > ribulose-1,5-bisphosphat carboxylase/oxygenase (RuBisCo) activity > RuBisCo assembly > assembly factor (RAF1) (1):
- LOC102605426 (rubisco accumulation factor 1, chloroplastic)

Photosynthesis > calvin cycle > ribulose-1,5-bisphosphat carboxylase/oxygenase (RuBisCo) activity > RuBisCo assembly > assembly factor (RAF2) (1):
LOC102595361

Photosynthesis > calvin cycle > ribulose-1,5-bisphosphat carboxylase/oxygenase (RuBisCo) activity > RuBisCo assembly > assembly factor (BSD2) (1):
PGSC0003DMG400002918

Identifier: 1.2.1.2
Parent bin: Photosynthesis > calvin cycle > ribulose-1,5-bisphosphat carboxylase/oxygenase (RuBisCo) activity
Child terms with annotated genes: Photosynthesis > calvin cycle > ribulose-1,5-bisphosphat carboxylase/oxygenase (RuBisCo) activity > RuBisCo assembly > CPN60 chaperonin heterodimer (6); Photosynthesis > calvin cycle > ribulose-1,5-bisphosphat carboxylase/oxygenase (RuBisCo) activity > RuBisCo assembly > auxiliary co-chaperone (CPN20) (2); Photosynthesis > calvin cycle > ribulose-1,5-bisphosphat carboxylase/oxygenase (RuBisCo) activity > RuBisCo assembly > auxiliary co-chaperone (CPN10) (1); Photosynthesis > calvin cycle > ribulose-1,5-bisphosphat carboxylase/oxygenase (RuBisCo) activity > RuBisCo assembly > assembly factor (RbcX) (3); Photosynthesis > calvin cycle > ribulose-1,5-bisphosphat carboxylase/oxygenase (RuBisCo) activity > RuBisCo assembly > assembly factor (RAF1) (1); Photosynthesis > calvin cycle > ribulose-1,5-bisphosphat carboxylase/oxygenase (RuBisCo) activity > RuBisCo assembly > assembly factor (RAF2) (1); Photosynthesis > calvin cycle > ribulose-1,5-bisphosphat carboxylase/oxygenase (RuBisCo) activity > RuBisCo assembly > assembly factor (BSD2) (1)
